IMP biosynthesis via de novo pathway in Oceanobacillus chungangensis

Class: Purine metabolism. Proteins placed by automatic annotation (unreviewed entries).

Sub-pathway: IMP from 5-formamido-1-(5-phospho-D-ribosyl)imidazole-4-carboxamide
Step 1 of 1: IMP cyclohydrolase (EC 3.5.4.10); phosphoribosylaminoimidazolecarboxamide formyltransferase (EC 2.1.2.3). Genes: purH (CWR45_09115, A0A3D8PS66)
  IMP + H2O = 5-formamido-1-(5-phospho-D-ribosyl)imidazole-4-carboxamide [RHEA:18445]
  (6R)-10-formyltetrahydrofolate + 5-amino-1-(5-phospho-beta-D-ribosyl)imidazole-4-carboxamide = 5-formamido-1-(5-phospho-D-ribosyl)imidazole-4-carboxamide + (6S)-5,6,7,8-tetrahydrofolate [RHEA:22192]

Sub-pathway: N(1)-(5-phospho-D-ribosyl)glycinamide from 5-phospho-alpha-D-ribose 1-diphosphate
Step 1 of 2: amidophosphoribosyltransferase (EC 2.4.2.14). Genes: purF (CWR45_09100, A0A3D8PS63)
  5-phospho-beta-D-ribosylamine + L-glutamate + diphosphate = 5-phospho-alpha-D-ribose 1-diphosphate + L-glutamine + H2O [RHEA:14905]
Step 2 of 2: phosphoribosylamine--glycine ligase (EC 6.3.4.13). Genes: purD (CWR45_09120, A0A3D8PTS9)
  5-phospho-beta-D-ribosylamine + glycine + ATP = N(1)-(5-phospho-beta-D-ribosyl)glycinamide + ADP + phosphate + H(+) [RHEA:17453]

Sub-pathway: N(2)-formyl-N(1)-(5-phospho-D-ribosyl)glycinamide from N(1)-(5-phospho-D-ribosyl)glycinamide (10-formyl THF route)
Step 1 of 1: phosphoribosylglycinamide formyltransferase 1 (EC 2.1.2.2). Genes: purN (CWR45_09110, A0A3D8PVP2)
  N(1)-(5-phospho-beta-D-ribosyl)glycinamide + (6R)-10-formyltetrahydrofolate = N(2)-formyl-N(1)-(5-phospho-beta-D-ribosyl)glycinamide + (6S)-5,6,7,8-tetrahydrofolate + H(+) [RHEA:15053]

Sub-pathway: 5-amino-1-(5-phospho-D-ribosyl)imidazole from N(2)-formyl-N(1)-(5-phospho-D-ribosyl)glycinamide
Step 1 of 2: phosphoribosylformylglycinamidine synthase (EC 6.3.5.3). Genes: purL (CWR45_09095, A0A3D8PTD0)
  N(2)-formyl-N(1)-(5-phospho-beta-D-ribosyl)glycinamide + L-glutamine + ATP + H2O = 2-formamido-N(1)-(5-O-phospho-beta-D-ribosyl)acetamidine + L-glutamate + ADP + phosphate + H(+) [RHEA:17129]
Step 2 of 2: phosphoribosylformylglycinamidine cyclo-ligase (EC 6.3.3.1). Genes: purM (CWR45_09105, A0A3D8PSN0)
  2-formamido-N(1)-(5-O-phospho-beta-D-ribosyl)acetamidine + ATP = 5-amino-1-(5-phospho-beta-D-ribosyl)imidazole + ADP + phosphate + H(+) [RHEA:23032]

Sub-pathway: 5-amino-1-(5-phospho-D-ribosyl)imidazole-4-carboxylate from 5-amino-1-(5-phospho-D-ribosyl)imidazole (N5-CAIR route)
Step 1 of 2: 5-(carboxyamino)imidazole ribonucleotide synthase (EC 6.3.4.18). Genes: purK (CWR45_09090, A0A3D8PUH4)
  5-amino-1-(5-phospho-beta-D-ribosyl)imidazole + hydrogencarbonate + ATP = 5-carboxyamino-1-(5-phospho-D-ribosyl)imidazole + ADP + phosphate + 2 H(+) [RHEA:19317]
Step 2 of 2: 5-(carboxyamino)imidazole ribonucleotide mutase (EC 5.4.99.18). Genes: purE (CWR45_09085, A0A3D8PS41)
  5-carboxyamino-1-(5-phospho-D-ribosyl)imidazole + H(+) = 5-amino-1-(5-phospho-D-ribosyl)imidazole-4-carboxylate [RHEA:13193]

Sub-pathway: 5-amino-1-(5-phospho-D-ribosyl)imidazole-4-carboxamide from 5-amino-1-(5-phospho-D-ribosyl)imidazole-4-carboxylate
Step 1 of 2: phosphoribosylaminoimidazolesuccinocarboxamide synthase (EC 6.3.2.6). Genes: purC (CWR45_12210, A0A3D8PPF8)
  5-amino-1-(5-phospho-D-ribosyl)imidazole-4-carboxylate + L-aspartate + ATP = (2S)-2-[5-amino-1-(5-phospho-beta-D-ribosyl)imidazole-4-carboxamido]succinate + ADP + phosphate + 2 H(+) [RHEA:22628]
